Protein translocation > chloroplast > inner envelope TIC translocation system > redox regulon complex > component Tic62
Carica papaya, MapMan bin assignment (PLAZA 5.0)

Identifier: 23.1.3.5.3
Parent bin: Protein translocation > chloroplast > inner envelope TIC translocation system > redox regulon complex

Genes assigned to this bin (1):
- Cpa.g.sc62.103
